UMP biosynthesis via salvage pathway in Gracilibacillus thailandensis

Class: Pyrimidine metabolism. Proteins placed by automatic annotation (unreviewed entries).

Sub-pathway: UMP from uracil
Step 1 of 1: uracil phosphoribosyltransferase (EC 2.4.2.9). Genes: upp (GH885_07065, A0A6N7QX33)
  UMP + diphosphate = 5-phospho-alpha-D-ribose 1-diphosphate + uracil [RHEA:13017]

Sub-pathway: UMP from uridine
Step 1 of 1: uridine/cytidine kinase (EC 2.7.1.48). Genes: udk (GH885_08115, A0A6N7QW22)
  uridine + ATP = UMP + ADP + H(+) [RHEA:16825]
  cytidine + ATP = CMP + ADP + H(+) [RHEA:24674]
